# Other types of O-glycan biosynthesis - Mycetocola spongiae
KEGG pathway mspo00514
Organism: Mycetocola spongiae (Prokaryotes > Bacteria > Actinomycetota > Mycetocola)
Genes are placed on KEGG's reference pathway by orthology. The organism may not use every step.
Class: Metabolism > Glycan biosynthesis and metabolism

O-linked glycosylation is the attachment of monosaccharides to the hydroxyl groups of amino acids, mostly serine and threonine, and is found in eukaryotes, archaea and bacteria. O-glycans exhibit diverse types of modifications where the innermost monosaccharide is N-acetylgalactosamine (map00512), mannose in mammals (map00515), and others (this map) including N-acetylglucosamine, fucose, glucose, galactose, mannose in yeast and arabinose in plants.

## Reactions
  Dolichyl phosphate D-mannose + [Protein]-L-serine <=> Dolichyl phosphate + G13027 (R07620, EC 2.4.1.109). Catalysed by dolichyl-phosphate-mannose-protein mannosyltransferase: KXZ72_13400.
